Glycosphingolipid metabolism in Cynoglossus semilaevis
Subsystem of 244447 (GEMsforTrophicLevels), a genome-scale metabolic model of Cynoglossus semilaevis. It holds 25 reactions and 97 genes.

reaction | equation | compartment | EC | gene rule | PMID
HMR_0787 | glucosylceramide pool + H2O -> ceramide pool + glucose | lysosome | 3.2.1.45 | gba1 or sapcd2 | -
HMR_0794 | dehydroepiandrosterone sulfate + H2O -> dehydroepiandrosterone + H+ + sulfate | cytosol | 3.1.6.2 | sts | -
HMR_0797 | H2O + SM pool -> ceramide pool + H+ + phosphocholine | lysosome | 3.1.4.12 | smpd3 or smpd1 or ENSCSEG00000015525 or smpd2b or LOC103392532 or smpd4 | -
Beta-N-Acetylhexosaminidase | globoside + H2O -> globotriaosylceramide + N-acetylgalactosamine | lysosome | 3.2.1.52 | hexd or hexb | -
HMR_0804 | globotriaosylceramide + H2O -> galactose + LacCer pool | lysosome | 3.2.1.52 | hexd or hexb | -
HMR_0832 | GM1 + H2O -> galactose + GM2 | lysosome | 3.2.1.23 | glb1 and glb1l and LOC103392433 | -
HMR 0835 | GM2 + GM2A -> GM2A-GM2 | lysosome | - | LOC103379481 | -
Beta-N-Acetylhexosaminidase | GM2A-GM2 + H2O -> GM2A + GM3 + N-acetylgalactosamine | lysosome | 3.2.1.52 | hexd or hexb | -
HMR_0826 | GM3 + H2O -> LacCer pool + N-acetylneuraminate | lysosome | 3.2.1.18 | neu1 or neu4 or LOC103395567 | -
HMR_0834 | H2O + GM4 -> D-galactosyl-N-acylsphingosine + H+ + N-acetylneuraminate | lysosome | 3.2.1.18 | ticrr or neu1 or neu4 or LOC103395567 | -
HMR_0792 | D-galactosyl-N-acylsphingosine + PAPS -> H+ + PAP + sulfatide | lysosome | 2.8.2.11 | ENSCSEG00000012531 or LOC103384136 or gal3st1b or gal3st1a | -
HMR_0790 | H2O + sulfatide -> D-galactosyl-N-acylsphingosine + H+ + sulfate | lysosome | 3.1.6.8 | arsa or gnsb or sulf2a or arsh or LOC103396812 | -
Galactosylceramidase | D-galactosyl-N-acylsphingosine + H2O -> ceramide pool + glucose | lysosome | 3.2.1.46 | galcb | -
HMR_0914 | H2O + psychosine -> galactose + sphingosine | lysosome | 3.2.1.46 | galcb | 8281145
HMR_0915 | PAPS + psychosine <-> H+ + PAP + psychosine sulfate | cytosol | 2.8.2.11 | ENSCSEG00000012531 or LOC103384136 or gal3st1b or gal3st1a | 1330860
HMR_0919 | ceramide pool + UDP-galactose -> D-galactosyl-N-acylsphingosine + H+ + UDP | cytosol | 2.4.1.45 | ugt8 | 9125199, 423891
HMR_0924 | D-galactosyl-N-acylsphingosine + UDP-galactose -> digalactosylceramide + H+ + UDP | cytosol | 2.4.1.- | pomgnt1 or ENSCSEG00000001291 or b3galt2 or b4galt6 or b4galt3 or fut9a or ENSCSEG00000003323 or LOC103399979 or LOC103383590 or b4galnt3b or glt8d1 or LOC103389428 or pigv or LOC103390802 or uggt2 or uggt1 or b4galt1l or LOC103378872 or b3gnt7l or LOC103382673 or LOC103382674 or ENSCSEG00000006489 or b3gnt2l or b3glcta or b4galnt4a or ENSCSEG00000008238 or b3galt1b or alg1 or LOC103395794 or b3gntl1 or b4galt2 or b3glctb or b4galt7 or LOC103388881 or stt3a or b3galnt2 or pigm or poglut1 or LOC103395334 or ogt.1 or pofut4 or LOC103394298 or b3gnt7 or galnt7 or b3galt8 or b3gnt2b or glt8d2 or LOC103391297 or LOC103391307 or LOC103396140 or ENSCSEG00000017250 or mgat5b or ENSCSEG00000018484 or LOC103395748 or LOC103395738 or pigb or gcnt7 or ENSCSEG00000019365 or LOC103390298 or ENSCSEG00000020311 or b4galt4 or LOC103383221 or ENSCSEG00000020845 or ENSCSEG00000020846 or b4galt5 or b3gnt9 or ENSCSEG00000021637 | 7930586
HMR_0920 | ceramide pool + UDP-galactose -> D-galactosyl-N-acylsphingosine + H+ + UDP | Golgi apparatus | 2.4.1.45 | ugt8 | 9125199, 423891
HMR_0925 | D-galactosyl-N-acylsphingosine + UDP-galactose -> digalactosylceramide + H+ + UDP | Golgi apparatus | 2.4.1.- | pomgnt1 or ENSCSEG00000001291 or b3galt2 or b4galt6 or b4galt3 or fut9a or ENSCSEG00000003323 or LOC103399979 or LOC103383590 or b4galnt3b or glt8d1 or LOC103389428 or pigv or LOC103390802 or uggt2 or uggt1 or b4galt1l or LOC103378872 or b3gnt7l or LOC103382673 or LOC103382674 or ENSCSEG00000006489 or b3gnt2l or b3glcta or b4galnt4a or ENSCSEG00000008238 or b3galt1b or alg1 or LOC103395794 or b3gntl1 or b4galt2 or b3glctb or b4galt7 or LOC103388881 or stt3a or b3galnt2 or pigm or poglut1 or LOC103395334 or ogt.1 or pofut4 or LOC103394298 or b3gnt7 or galnt7 or b3galt8 or b3gnt2b or glt8d2 or LOC103391297 or LOC103391307 or LOC103396140 or ENSCSEG00000017250 or mgat5b or ENSCSEG00000018484 or LOC103395748 or LOC103395738 or pigb or gcnt7 or ENSCSEG00000019365 or LOC103390298 or ENSCSEG00000020311 or b4galt4 or LOC103383221 or ENSCSEG00000020845 or ENSCSEG00000020846 or b4galt5 or b3gnt9 or ENSCSEG00000021637 | 7930586
HMR_0921 | ceramide pool + UDP-galactose -> D-galactosyl-N-acylsphingosine + H+ + UDP | endoplasmic reticulum | 2.4.1.45 | ugt8 | 9125199, 423891
HMR_0926 | glucosylceramide pool + UDP-galactose -> H+ + LacCer pool + UDP | cytosol | 2.4.1.- | pomgnt1 or ENSCSEG00000001291 or b3galt2 or b4galt6 or b4galt3 or fut9a or ENSCSEG00000003323 or LOC103399979 or LOC103383590 or b4galnt3b or glt8d1 or LOC103389428 or pigv or LOC103390802 or uggt2 or uggt1 or b4galt1l or LOC103378872 or b3gnt7l or LOC103382673 or LOC103382674 or ENSCSEG00000006489 or b3gnt2l or b3glcta or b4galnt4a or ENSCSEG00000008238 or b3galt1b or alg1 or LOC103395794 or b3gntl1 or b4galt2 or b3glctb or b4galt7 or LOC103388881 or stt3a or b3galnt2 or pigm or poglut1 or LOC103395334 or ogt.1 or pofut4 or LOC103394298 or b3gnt7 or galnt7 or b3galt8 or b3gnt2b or glt8d2 or LOC103391297 or LOC103391307 or LOC103396140 or ENSCSEG00000017250 or mgat5b or ENSCSEG00000018484 or LOC103395748 or LOC103395738 or pigb or gcnt7 or ENSCSEG00000019365 or LOC103390298 or ENSCSEG00000020311 or b4galt4 or LOC103383221 or ENSCSEG00000020845 or ENSCSEG00000020846 or b4galt5 or b3gnt9 or ENSCSEG00000021637 | 11172001
N-Acylsphingosine Galactosyltransferase | UDP-galactose + ceramide pool -> H+ + UDP + D-galactosyl-N-acylsphingosine | extracellular | 2.4.1.47 | - | 423891, 9125199
N-Acylsphingosine Galactosyltransferase | UDP-galactose + ceramide pool -> H+ + UDP + D-galactosyl-N-acylsphingosine | nucleus | 2.4.1.47 | - | 423891, 9125199
Galactosylceramide Sulfotransferase | PAPS + psychosine -> H+ + PAP + psychosine sulfate | Golgi apparatus | 2.8.2.11 | ENSCSEG00000012531 or LOC103384136 or gal3st1b or gal3st1a | 1330860
Galactosylceramide Sulfotransferase | PAPS + Galactosyl Glucosyl Ceramide -> PAP + lactosylceramide sulfate | Golgi apparatus | 2.8.2.11 | ENSCSEG00000012531 or LOC103384136 or gal3st1b or gal3st1a | 1330860

Genes: gba1, sapcd2, arsa, gnsb, sulf2a, arsh, LOC103396812, ENSCSEG00000012531, LOC103384136, gal3st1b, gal3st1a, galcb, sts, smpd3, smpd1, ENSCSEG00000015525, smpd2b, LOC103392532, smpd4, hexd, hexb, neu1, neu4, LOC103395567, glb1, glb1l, LOC103392433, ticrr, LOC103379481, ugt8, pomgnt1, ENSCSEG00000001291, b3galt2, b4galt6, b4galt3, fut9a, ENSCSEG00000003323, LOC103399979, LOC103383590, b4galnt3b, glt8d1, LOC103389428, pigv, LOC103390802, uggt2, uggt1, b4galt1l, LOC103378872, b3gnt7l, LOC103382673, LOC103382674, ENSCSEG00000006489, b3gnt2l, b3glcta, b4galnt4a, ENSCSEG00000008238, b3galt1b, alg1, LOC103395794, b3gntl1, b4galt2, b3glctb, b4galt7, LOC103388881, stt3a, b3galnt2, pigm, poglut1, LOC103395334, ogt.1, pofut4, LOC103394298, b3gnt7, galnt7, b3galt8, b3gnt2b, glt8d2, LOC103391297, LOC103391307, LOC103396140, ENSCSEG00000017250, mgat5b, ENSCSEG00000018484, LOC103395748, LOC103395738, pigb, gcnt7, ENSCSEG00000019365, LOC103390298, ENSCSEG00000020311, b4galt4, LOC103383221, ENSCSEG00000020845, ENSCSEG00000020846, b4galt5, b3gnt9, ENSCSEG00000021637